NAD(+) biosynthesis in Anoxybacteroides amylolyticum

Class: Cofactor biosynthesis. Proteins placed by automatic annotation (unreviewed entries).

Sub-pathway: iminoaspartate from L-aspartate (oxidase route)
Step 1 of 1: L-aspartate oxidase (EC 1.4.3.16). Genes: nadB (GFC30_2855, A0A167T5V8)
  L-aspartate + O2 = iminosuccinate + H2O2 [RHEA:25876]

Sub-pathway: nicotinate D-ribonucleotide from nicotinate
Step 1 of 1: nicotinate phosphoribosyltransferase (EC 6.3.4.21); nicotinate-nucleotide diphosphorylase (carboxylating) (EC 2.4.2.19). Genes: GFC30_3108 (A0A160F780)
  5-phospho-alpha-D-ribose 1-diphosphate + nicotinate + ATP + H2O = nicotinate beta-D-ribonucleotide + ADP + phosphate + diphosphate [RHEA:36163]
  nicotinate beta-D-ribonucleotide + CO2 + diphosphate = quinolinate + 5-phospho-alpha-D-ribose 1-diphosphate + 2 H(+) [RHEA:12733]

Sub-pathway: quinolinate from L-kynurenine
Step 2 of 3: kynureninase (EC 3.7.1.3). Genes: kynU (GFC30_2199, A0A160F3W1)
  3-hydroxy-L-kynurenine + H2O = 3-hydroxyanthranilate + L-alanine + H(+) [RHEA:25143]
  L-kynurenine + H2O = anthranilate + L-alanine + H(+) [RHEA:16813]

Sub-pathway: quinolinate from iminoaspartate
Step 1 of 1: quinolinate synthase (EC 2.5.1.72). Genes: nadA (GFC30_2853, A0A160F1V7)
  iminosuccinate + dihydroxyacetone phosphate = quinolinate + phosphate + 2 H2O + H(+) [RHEA:25888]

Sub-pathway: nicotinate D-ribonucleotide from quinolinate
Step 1 of 1: nicotinate-nucleotide diphosphorylase (carboxylating) (EC 2.4.2.19). Genes: nadC (GFC30_2854, A0A160F2P3)
  nicotinate beta-D-ribonucleotide + CO2 + diphosphate = quinolinate + 5-phospho-alpha-D-ribose 1-diphosphate + 2 H(+) [RHEA:12733]

Sub-pathway: deamido-NAD(+) from nicotinate D-ribonucleotide
Step 1 of 1: nicotinate-nucleotide adenylyltransferase (EC 2.7.7.18). Genes: nadD (GFC30_2718, A0A160F0X0)
  nicotinate beta-D-ribonucleotide + ATP + H(+) = deamido-NAD(+) + diphosphate [RHEA:22860]

Sub-pathway: NAD(+) from deamido-NAD(+) (ammonia route)
Step 1 of 1: NAD(+) synthase (EC 6.3.1.5). Genes: nadE (GFC30_2850, A0A161HU33)
  deamido-NAD(+) + NH4(+) + ATP = AMP + diphosphate + NAD(+) + H(+) [RHEA:21188]
